Pathway: Styrene degradation - Acidovorax ebreus
KEGG pathway dia00643
Organism: Acidovorax ebreus (Prokaryotes > Bacteria > Betaproteobacteria > Diaphorobacter)
Derived from the reference map by orthology, which does not show that the pathway is active here.
Class: Metabolism > Xenobiotics biodegradation and metabolism

Reactions:
  4-Maleylacetoacetate <=> 4-Fumarylacetoacetate (R03181, EC 5.2.1.2). Catalysed by maleylacetoacetate isomerase: Dtpsy_1678.
  4-Fumarylacetoacetate => Fumarate + Acetoacetate. Acetoacetate + Fumarate <=> 4-Fumarylacetoacetate + H2O (R01364, EC 3.7.1.2). Catalysed by fumarylacetoacetate (FAA) hydrolase: Dtpsy_0440.
  Acrylamide => Acrylic acid. Acrylic acid + Ammonia <=> Acrylamide + H2O (R05551, EC 3.5.1.4). Catalysed by amidase: Dtpsy_1626.
  2-Phenylacetamide => Phenylacetic acid. 2-Phenylacetamide + H2O <=> Phenylacetic acid + Ammonia (R02540, EC 3.5.1.4). Catalysed by amidase: Dtpsy_1626.
